MapMan bin: Protein modification > phosphorylation > AGC protein kinase superfamily > protein kinase (AGC-VII/NDR)
Species: Aquilegia oxysepala
Database: MapMan bin assignment (PLAZA 5.0)
Identifier: 18.4.6.4
Parent bin: Protein modification > phosphorylation > AGC protein kinase superfamily

Genes assigned to this bin (4):
Aqoxy2G03679, Aqoxy5G00206, Aqoxy5G01230, Aqoxy7G01142
